Butanoate metabolism in Bacteroides fragilis str 3397 T10
Subsystem of AGORA2 Bacteroides fragilis str 3397 T10, a genome-scale metabolic model of Bacteroides fragilis str 3397 T10, version 2.01. It holds 3 reactions and 10 genes.

reaction | equation | compartment | EC | gene rule | PMID
ACTNDH: acetoin dehydrogenase complex | (R)-Acetoin + CoA + NAD+ ⇌ Acetaldehyde + Acetyl-CoA + H+ + NADH | cytosol | 2.3.1.190 | (Bacteroides_fragilis_str_3397_T10.RAST.CDS.5384 or Bacteroides_fragilis_str_3397_T10.RAST.CDS.1596 or Bacteroides_fragilis_str_3397_T10.RAST.CDS.82) and (Bacteroides_fragilis_str_3397_T10.RAST.CDS.5385 or Bacteroides_fragilis_str_3397_T10.RAST.CDS.1595) and (Bacteroides_fragilis_str_3397_T10.RAST.CDS.1672 or Bacteroides_fragilis_str_3397_T10.RAST.CDS.5381) and (Bacteroides_fragilis_str_3397_T10.RAST.CDS.1595 or Bacteroides_fragilis_str_3397_T10.RAST.CDS.5385) | -
BUTKr: Butyrate kinase, reversible | ATP + Butyrate ⇌ ADP + Butanoyl phosphate | cytosol | 2.7.2.7 | Bacteroides_fragilis_str_3397_T10.RAST.CDS.41 or Bacteroides_fragilis_str_3397_T10.RAST.CDS.3628 | -
PBUTT: Phosphate butyryltransferase (EC 2.3.1.19) | Butanoyl-CoA + phosphate ⇌ Butanoyl phosphate + CoA | cytosol | 2.3.1.19 | Bacteroides_fragilis_str_3397_T10.RAST.CDS.3629 | -

Genes: Bacteroides_fragilis_str_3397_T10.RAST.CDS.5384, Bacteroides_fragilis_str_3397_T10.RAST.CDS.1596, Bacteroides_fragilis_str_3397_T10.RAST.CDS.82, Bacteroides_fragilis_str_3397_T10.RAST.CDS.5385, Bacteroides_fragilis_str_3397_T10.RAST.CDS.1595, Bacteroides_fragilis_str_3397_T10.RAST.CDS.1672, Bacteroides_fragilis_str_3397_T10.RAST.CDS.5381, Bacteroides_fragilis_str_3397_T10.RAST.CDS.41, Bacteroides_fragilis_str_3397_T10.RAST.CDS.3628, Bacteroides_fragilis_str_3397_T10.RAST.CDS.3629